Pathway: Porphyrin metabolism - Methylobacterium terrae
KEGG pathway mtea00860
Organism: Methylobacterium terrae (Prokaryotes > Bacteria > Alphaproteobacteria > Methylobacterium)
Projected from a reference pathway through KEGG orthologs, so not all of it need apply to this organism.
Class: Metabolism > Metabolism of cofactors and vitamins

Porphyrins are a group of chemical compounds with the backbone ring structure consisting of four linked pyrrole units. Metal complexes of porphyrins, as well as those of corrinoids with the one-carbon shorter ring structure, play important biological roles. They include iron-containing heme, magnesium-containing chlorophyll, nickel-containing coenzyme F430 and cobalt-containing cobamide (such as vitamin B12 coenzyme) as shown in this map.

Cobalamin biosynthesis, cobyrinate a,c-diamide => cobalamin (module M00122, complete in this genome)
Step 1: Cob(II)yrinate a,c diamide => Adenosyl cobyrinate a,c diamide. 2 ATP + 2 Cob(II)yrinate a,c diamide + [Reduced NADPH---hemoprotein reductase] <=> 2 Triphosphate + 2 Adenosyl cobyrinate a,c diamide + [Oxidized NADPH---hemoprotein reductase] (R12184, EC 2.5.1.17). Catalysed by cob(I)alamin adenosyltransferase: DK419_17520; cob(I)alamin adenosyltransferase: cobO (DK419_17275).
Step 2: Adenosyl cobyrinate a,c diamide => Adenosyl cobyrinate hexaamide. Adenosyl cobyrinate a,c diamide + 4 L-Glutamine + 4 ATP + 4 H2O <=> Adenosyl cobyrinate hexaamide + 4 L-Glutamate + 4 Orthophosphate + 4 ADP (R05225, EC 6.3.5.10). Catalysed by adenosylcobyric acid synthase: DK419_01650.
Step 3: Adenosyl cobyrinate hexaamide => Adenosyl cobinamide. ATP + Adenosyl cobyrinate hexaamide + (R)-1-Aminopropan-2-ol <=> ADP + Orthophosphate + Adenosyl cobinamide (R07302, EC 6.3.1.10). Catalysed by adenosylcobinamide-phosphate synthase: cobD (DK419_03245).
Step 4: Adenosyl cobinamide => Adenosyl cobinamide phosphate. Adenosyl cobinamide + ATP <=> Adenosyl cobinamide phosphate + ADP (R05221, EC 2.7.1.156). Catalysed by adenosylcobinamide kinase / adenosylcobinamide-phosphate guanylyltransferase: DK419_17280. Alternatively: Adenosyl cobinamide + GTP <=> Adenosyl cobinamide phosphate + GDP (R06558, EC 2.7.1.156). Catalysed by adenosylcobinamide kinase / adenosylcobinamide-phosphate guanylyltransferase: DK419_17280.
  Alternative to steps 3-4: Adenosyl cobyrinate hexaamide => Adenosyl cobinamide phosphate. Adenosyl cobyrinate hexaamide + D-1-Aminopropan-2-ol O-phosphate + ATP <=> Adenosyl cobinamide phosphate + ADP + Orthophosphate (R06529, EC 6.3.1.10). Catalysed by adenosylcobinamide-phosphate synthase: cobD.
Step 5: Adenosyl cobinamide phosphate => Adenosine-GDP-cobinamide. Adenosyl cobinamide phosphate + GTP <=> Adenosine-GDP-cobinamide + Diphosphate (R05222, EC 2.7.7.62). Catalysed by adenosylcobinamide kinase / adenosylcobinamide-phosphate guanylyltransferase: DK419_17280.
Step 6: New starting compound: Dimethylbenzimidazole => N1-(5-Phospho-alpha-D-ribosyl)-5,6-dimethylbenzimidazole. Nicotinate D-ribonucleotide + Dimethylbenzimidazole <=> Nicotinate + N1-(5-Phospho-alpha-D-ribosyl)-5,6-dimethylbenzimidazole + H+ (R04148, EC 2.4.2.21). Catalysed by nicotinate-nucleotide--dimethylbenzimidazole phosphoribosyltransferase: cobT (DK419_11665).
Step 7: N1-(5-Phospho-alpha-D-ribosyl)-5,6-dimethylbenzimidazole => alpha-Ribazole. N1-(5-Phospho-alpha-D-ribosyl)-5,6-dimethylbenzimidazole + H2O <=> alpha-Ribazole + Orthophosphate (R04594, EC 3.1.3.73). Catalysed by alpha-ribazole phosphatase: DK419_16410.
Step 8: Adenosine-GDP-cobinamide + alpha-Ribazole => Cobamide coenzyme. Cobamide coenzyme + GMP <=> Adenosine-GDP-cobinamide + alpha-Ribazole (R05223, EC 2.7.8.26). Catalysed by adenosylcobinamide-GDP ribazoletransferase: cobS (DK419_11660).

Cobalamin biosynthesis, anaerobic, uroporphyrinogen III => sirohydrochlorin => cobyrinate a,c-diamide (module M00924, partly present)
Step 1: Uroporphyrinogen III => Precorrin 2. 2 S-Adenosyl-L-methionine + Uroporphyrinogen III <=> 2 S-Adenosyl-L-homocysteine + Precorrin 2 (R03194, EC 2.1.1.107). Catalysed by uroporphyrin-III C-methyltransferase / precorrin-2 dehydrogenase / sirohydrochlorin ferrochelatase: cobA (DK419_19190).
Step 2: Precorrin 2 => Sirohydrochlorin. Precorrin 2 + NAD+ <=> Sirohydrochlorin + NADH + H+ (R03947, EC 1.3.1.76). Catalysed by uroporphyrin-III C-methyltransferase / precorrin-2 dehydrogenase / sirohydrochlorin ferrochelatase: cobA.
Step 3: Sirohydrochlorin => Cobalt-sirohydrochlorin. Reaction R05807. No gene is listed for this step.
Step 4: Cobalt-sirohydrochlorin => Cobalt-factor III. Cobalt-sirohydrochlorin + S-Adenosyl-L-methionine <=> Cobalt-factor III + S-Adenosyl-L-homocysteine (R05808, EC 2.1.1.151). Catalysed by precorrin-2/cobalt-factor-2 C20-methyltransferase: DK419_17325.
Step 5: Cobalt-factor III => Cobalt-precorrin 4. S-Adenosyl-L-methionine + Cobalt-factor III + Reduced acceptor <=> S-Adenosyl-L-homocysteine + Cobalt-precorrin 4 + Acceptor (R11580, EC 2.1.1.272). Catalysed by precorrin-3B C17-methyltransferase / cobalt-factor III methyltransferase: cobJ (DK419_17330).
Step 6: Cobalt-precorrin 4 => Cobalt-precorrin 5A. Cobalt-precorrin 4 + S-Adenosyl-L-methionine <=> Cobalt-precorrin 5A + S-Adenosyl-L-homocysteine (R05810, EC 2.1.1.271). Catalysed by precorrin-4/cobalt-precorrin-4 C11-methyltransferase: cobM (DK419_17350).
Step 7: Cobalt-precorrin 5A => Cobalt-precorrin 5B. Cobalt-precorrin 5A + H2O <=> Cobalt-precorrin 5B + Acetaldehyde (R07772, EC 3.7.1.12). Catalysed by cobalt-precorrin 5A hydrolase: DK419_17345.
Step 8: Cobalt-precorrin 5B => Cobalt-precorrin 6. Cobalt-precorrin 5B + S-Adenosyl-L-methionine <=> Cobalt-precorrin 6 + S-Adenosyl-L-homocysteine (R07773, EC 2.1.1.195). Catalysed by cobalt-precorrin-5B (C1)-methyltransferase: DK419_12040.
Step 9: Cobalt-precorrin 6 => Cobalt-dihydro-precorrin 6. Cobalt-precorrin 6 + NADH + H+ <=> Cobalt-dihydro-precorrin 6 + NAD+ (R05812, EC 1.3.1.106). Catalysed by precorrin-6A/cobalt-precorrin-6A reductase: DK419_17335.
Step 10: Cobalt-dihydro-precorrin 6 => Cobalt-precorrin 7. Cobalt-dihydro-precorrin 6 + S-Adenosyl-L-methionine <=> Cobalt-precorrin 7 + S-Adenosyl-L-homocysteine + CO2 (R07774, EC 2.1.1.196). Catalysed by precorrin-6B C5,15-methyltransferase / cobalt-precorrin-6B C5,C15-methyltransferase: DK419_17340.
Step 11: Cobalt-precorrin 7 => Cobalt-precorrin 8. Cobalt-precorrin 7 + S-Adenosyl-L-methionine <=> Cobalt-precorrin 8 + S-Adenosyl-L-homocysteine (R07775, EC 2.1.1.289). Catalysed by precorrin-6B C5,15-methyltransferase / cobalt-precorrin-6B C5,C15-methyltransferase: DK419_17340.
Step 12: Cobalt-precorrin 8 <=> Cobyrinate (R05814, EC 5.4.99.60). Catalysed by precorrin-8X/cobalt-precorrin-8 methylmutase: DK419_17320.
Step 13: Cobyrinate => Cob(II)yrinate a,c diamide. Cobyrinate + 2 L-Glutamine + 2 ATP + 2 H2O <=> Cob(II)yrinate a,c diamide + 2 L-Glutamate + 2 ADP + 2 Orthophosphate (R05815, EC 6.3.5.11). Catalysed by cobyrinic acid a,c-diamide synthase: DK419_12035.

Cobalamin biosynthesis, aerobic, uroporphyrinogen III => precorrin 2 => cobyrinate a,c-diamide (module M00925, partly present)
Step 1: Uroporphyrinogen III => Precorrin 2. Reaction R03194 (cobA), as in step 1 of module M00924.
Step 2: Precorrin 2 => Precorrin 3A. S-Adenosyl-L-methionine + Precorrin 2 <=> S-Adenosyl-L-homocysteine + Precorrin 3A + H+ (R03948, EC 2.1.1.130). Catalysed by precorrin-2/cobalt-factor-2 C20-methyltransferase: DK419_17325.
Step 3: Precorrin 3A => Precorrin 3B. Precorrin 3A + Oxygen + NADH + H+ <=> Precorrin 3B + NAD+ + H2O (R05217, EC 1.14.13.83). Catalysed by precorrin-3B synthase: DK419_17315.
Step 4: Precorrin 3B => Precorrin 4. S-Adenosyl-L-methionine + Precorrin 3B <=> S-Adenosyl-L-homocysteine + Precorrin 4 (R05180, EC 2.1.1.131). Catalysed by precorrin-3B C17-methyltransferase / cobalt-factor III methyltransferase: cobJ.
Step 5: Precorrin 4 => Precorrin 5. S-Adenosyl-L-methionine + Precorrin 4 <=> S-Adenosyl-L-homocysteine + Precorrin 5 (R05181, EC 2.1.1.133). Catalysed by precorrin-4/cobalt-precorrin-4 C11-methyltransferase: cobM.
Step 6: Precorrin 5 => Precorrin 6X. Reaction R05219. No gene is listed for this step.
Step 7: Precorrin 6X => Precorrin 6Y. Precorrin 6Y + NADP+ <=> Precorrin 6X + NADPH + H+ (R05150, EC 1.3.1.54). Catalysed by precorrin-6A/cobalt-precorrin-6A reductase: DK419_17335.
Step 8: Precorrin 6Y => Precorrin 8X. 2 S-Adenosyl-L-methionine + Precorrin 6Y <=> 2 S-Adenosyl-L-homocysteine + Precorrin 8X + CO2 (R05149, EC 2.1.1.132). Catalysed by precorrin-6B C5,15-methyltransferase / cobalt-precorrin-6B C5,C15-methyltransferase: DK419_17340.
Step 9: Precorrin 8X <=> Hydrogenobyrinate (R05177, EC 5.4.99.61). Catalysed by precorrin-8X/cobalt-precorrin-8 methylmutase: DK419_17320.
Step 10: Hydrogenobyrinate => Hydrogenobyrinate a,c diamide. Hydrogenobyrinate + 2 L-Glutamine + 2 ATP + 2 H2O <=> Hydrogenobyrinate a,c diamide + 2 Orthophosphate + 2 L-Glutamate + 2 ADP (R05224, EC 6.3.5.9). Catalysed by cobyrinic acid a,c-diamide synthase: DK419_12035.
Step 11: Hydrogenobyrinate a,c diamide => Cob(II)yrinate a,c diamide. Hydrogenobyrinate a,c diamide + Cobalt ion + ATP + H2O <=> Cob(II)yrinate a,c diamide + Orthophosphate + ADP + H+ (R05227, EC 6.6.1.2). Catalysed by cobaltochelatase CobN: DK419_17310; cobaltochelatase CobS: cobS (DK419_06800); cobaltochelatase CobT: cobT (DK419_06810).

Heme biosynthesis, plants and bacteria, glutamate => heme (module M00121, partly present)
Step 1: L-Glutamate => L-Glutamyl-tRNA(Glu). tRNA(Glu) + L-Glutamate + ATP <=> L-Glutamyl-tRNA(Glu) + Diphosphate + AMP (R05578, EC 6.1.1.17). Catalysed by glutamyl-tRNA synthetase: DK419_18560, DK419_21670.
Step 2: L-Glutamyl-tRNA(Glu) => (S)-4-Amino-5-oxopentanoate. Reaction R04109. No gene is listed for this step.
Step 3: (S)-4-Amino-5-oxopentanoate => 5-Aminolevulinate. 5-Aminolevulinate <=> (S)-4-Amino-5-oxopentanoate (R02272, EC 5.4.3.8). Catalysed by glutamate-1-semialdehyde 2,1-aminomutase: DK419_06695.
Step 4: 5-Aminolevulinate => Porphobilinogen. 2 5-Aminolevulinate <=> Porphobilinogen + 2 H2O (R00036, EC 4.2.1.24). Catalysed by porphobilinogen synthase: DK419_10365.
Step 5: Porphobilinogen => Hydroxymethylbilane. 4 Porphobilinogen + H2O <=> Hydroxymethylbilane + 4 Ammonia (R00084, EC 2.5.1.61). Catalysed by hydroxymethylbilane synthase: DK419_03410.
Step 6: Hydroxymethylbilane => Uroporphyrinogen III. Hydroxymethylbilane <=> Uroporphyrinogen III + H2O (R03165, EC 4.2.1.75). Catalysed by uroporphyrinogen-III synthase: DK419_12460.
Step 7: Uroporphyrinogen III => Coproporphyrinogen III. Uroporphyrinogen III <=> Coproporphyrinogen III + 4 CO2 (R03197, EC 4.1.1.37). Catalysed by uroporphyrinogen decarboxylase: DK419_20510.
Step 8: Coproporphyrinogen III => Protoporphyrinogen IX. Coproporphyrinogen III + Oxygen <=> Protoporphyrinogen IX + 2 CO2 + 2 H2O (R03220, EC 1.3.3.3). Catalysed by coproporphyrinogen III oxidase: DK419_16995.
Step 9: Protoporphyrinogen IX => Protoporphyrin. Protoporphyrinogen IX + 3 Acceptor <=> Protoporphyrin + 3 Reduced acceptor (R12605, EC 1.3.99.-). Catalysed by protoporphyrinogen IX oxidase: hemJ (DK419_20515).
Step 10: Protoporphyrin => Heme. Protoporphyrin + Fe2+ <=> Heme + 2 H+ (R00310, EC 4.98.1.1). Catalysed by protoporphyrin/coproporphyrin ferrochelatase: DK419_00415.

Further reactions
  Coproporphyrin III => Fe-coproporphyrin III. Fe-coproporphyrin III + 2 H+ <=> Coproporphyrin III + Fe2+ (R11329, EC 4.99.1.9). Catalysed by protoporphyrin/coproporphyrin ferrochelatase: DK419_00415.
  Glycine => 5-Aminolevulinate. Succinyl-CoA + Glycine <=> 5-Aminolevulinate + CoA + CO2 (R00830, EC 2.3.1.37). Catalysed by 5-aminolevulinate synthase: hemA (DK419_05070), hemA (DK419_20680).
  Sirohydrochlorin => Siroheme. Siroheme + 2 H+ <=> Fe2+ + Sirohydrochlorin (R02864, EC 4.99.1.4). Catalysed by uroporphyrin-III C-methyltransferase / precorrin-2 dehydrogenase / sirohydrochlorin ferrochelatase: cobA.
  Cob(I)yrinate a,c diamide => Adenosyl cobyrinate a,c diamide. Cob(I)yrinate a,c diamide + ATP <=> Adenosyl cobyrinate a,c diamide + Triphosphate (R05220, EC 2.5.1.17). Catalysed by cob(I)alamin adenosyltransferase: DK419_17520; cob(I)alamin adenosyltransferase: cobO.
  Uroporphyrinogen I => Coproporphyrinogen I. Uroporphyrinogen I <=> Coproporphyrinogen I + 4 CO2 (R04972, EC 4.1.1.37). Catalysed by uroporphyrinogen decarboxylase: DK419_20510.
  Protoporphyrin => Magnesium protoporphyrin. ATP + Protoporphyrin + Magnesium cation + H2O <=> ADP + Orthophosphate + Magnesium protoporphyrin + 2 H+ (R03877, EC 6.6.1.1). Catalysed by magnesium chelatase subunit H: DK419_05020; magnesium chelatase subunit D: bchD (DK419_05080); magnesium chelatase subunit I: bchI (DK419_05075).
  Magnesium protoporphyrin => Magnesium protoporphyrin monomethyl ester. S-Adenosyl-L-methionine + Magnesium protoporphyrin <=> S-Adenosyl-L-homocysteine + Magnesium protoporphyrin monomethyl ester (R04237, EC 2.1.1.11). Catalysed by magnesium-protoporphyrin O-methyltransferase: DK419_05030.
  Magnesium protoporphyrin monomethyl ester => 13(1)-Hydroxy-magnesium-protoporphyrin IX 13-monomethyl ester. Magnesium protoporphyrin monomethyl ester + NADPH + H+ + Oxygen <=> 13(1)-Hydroxy-magnesium-protoporphyrin IX 13-monomethyl ester + NADP+ + H2O (R06265, EC 1.14.13.81). Catalysed by magnesium-protoporphyrin IX monomethyl ester (oxidative) cyclase: acsF (DK419_05060).
  13(1)-Hydroxy-magnesium-protoporphyrin IX 13-monomethyl ester => 13(1)-Oxo-magnesium-protoporphyrin IX 13-monomethyl ester. 13(1)-Hydroxy-magnesium-protoporphyrin IX 13-monomethyl ester + NADPH + H+ + Oxygen <=> 13(1)-Oxo-magnesium-protoporphyrin IX 13-monomethyl ester + NADP+ + 2 H2O (R06266, EC 1.14.13.81). Catalysed by magnesium-protoporphyrin IX monomethyl ester (oxidative) cyclase: acsF.
  13(1)-Oxo-magnesium-protoporphyrin IX 13-monomethyl ester => Divinylprotochlorophyllide. 13(1)-Oxo-magnesium-protoporphyrin IX 13-monomethyl ester + NADPH + H+ + Oxygen <=> Divinylprotochlorophyllide + NADP+ + 2 H2O (R06267, EC 1.14.13.81). Catalysed by magnesium-protoporphyrin IX monomethyl ester (oxidative) cyclase: acsF.
  Chlorophyllide => Chlorophyll a. Chlorophyllide + Phytyl diphosphate <=> Chlorophyll a + Diphosphate (R06284, EC 2.5.1.62). Catalysed by chlorophyll/bacteriochlorophyll a synthase: DK419_04990.
  Chlorophyllide => 3-Vinylbacteriochlorophyllide a. Chlorophyllide + 2 Reduced ferredoxin + ATP + H2O + 2 H+ <=> 3-Vinylbacteriochlorophyllide a + 2 Oxidized ferredoxin + ADP + Orthophosphate (R09053, EC 1.3.7.15). Catalysed by 3,8-divinyl chlorophyllide a/chlorophyllide a reductase subunit X: DK419_04920; 3,8-divinyl chlorophyllide a/chlorophyllide a reductase subunit Y: bchY (DK419_04925); 3,8-divinyl chlorophyllide a/chlorophyllide a reductase subunit Z: bchZ (DK419_04930).
  3-Vinylbacteriochlorophyllide a => 3-Hydroxyethylbacteriochlorophyllide a. 3-Vinylbacteriochlorophyllide a + H2O <=> 3-Hydroxyethylbacteriochlorophyllide a (R09054, EC 4.2.1.165). Catalysed by 3-vinyl bacteriochlorophyllide hydratase: bchF (DK419_05005).
  3-Hydroxyethylbacteriochlorophyllide a => Bacteriochlorophyllide a. 3-Hydroxyethylbacteriochlorophyllide a + NAD+ <=> Bacteriochlorophyllide a + NADH + H+ (R09055, EC 1.1.1.396). Catalysed by bacteriochlorophyllide a dehydrogenase: bchC (DK419_04915).
  Bacteriochlorophyllide b => Geranylgeranyl bacteriochlorophyllide b. Bacteriochlorophyllide b + Geranylgeranyl diphosphate <=> Geranylgeranyl bacteriochlorophyllide b + Diphosphate (R11517, EC 2.5.1.133). Catalysed by chlorophyll/bacteriochlorophyll a synthase: DK419_04990.
  Geranylgeranyl bacteriochlorophyllide b => Bacteriochlorophyll b. Geranylgeranyl bacteriochlorophyllide b + 3 NADPH + 3 H+ <=> Bacteriochlorophyll b + 3 NADP+ (R11518, EC 1.3.1.111). Catalysed by geranylgeranyl diphosphate/geranylgeranyl-bacteriochlorophyllide a reductase: DK419_04980.
  Bacteriochlorophyllide a => Geranylgeranyl bacteriochlorophyllide a. Geranylgeranyl diphosphate + Bacteriochlorophyllide a <=> Geranylgeranyl bacteriochlorophyllide a + Diphosphate (R11514, EC 2.5.1.133). Catalysed by chlorophyll/bacteriochlorophyll a synthase: DK419_04990.
  Geranylgeranyl bacteriochlorophyllide a => Bacteriochlorophyll a. Bacteriochlorophyll a + 3 NADP+ <=> Geranylgeranyl bacteriochlorophyllide a + 3 NADPH + 3 H+ (R11226, EC 1.3.1.111). Catalysed by geranylgeranyl diphosphate/geranylgeranyl-bacteriochlorophyllide a reductase: DK419_04980.
  Chlorophyllide => 3-Hydroxyethylchlorophyllide a. Chlorophyllide + H2O <=> 3-Hydroxyethylchlorophyllide a (R09059, EC 4.2.1.165). Catalysed by 3-vinyl bacteriochlorophyllide hydratase: bchF.
  3-Hydroxyethylchlorophyllide a => 3-Hydroxyethylbacteriochlorophyllide a. 3-Hydroxyethylchlorophyllide a + 2 Reduced ferredoxin + ATP + H2O + 2 H+ <=> 3-Hydroxyethylbacteriochlorophyllide a + 2 Oxidized ferredoxin + ADP + Orthophosphate (R09060, EC 1.3.7.15). Catalysed by 3,8-divinyl chlorophyllide a/chlorophyllide a reductase subunit X: DK419_04920; 3,8-divinyl chlorophyllide a/chlorophyllide a reductase subunit Y: bchY; 3,8-divinyl chlorophyllide a/chlorophyllide a reductase subunit Z: bchZ.
  Chlorophyllide b => Chlorophyll b. Chlorophyllide b + Phytyl diphosphate <=> Chlorophyll b + Diphosphate (R09067, EC 2.5.1.62). Catalysed by chlorophyll/bacteriochlorophyll a synthase: DK419_04990.
  Protochlorophyllide => Chlorophyllide. Chlorophyllide + Oxidized ferredoxin + 2 ADP + 2 Orthophosphate <=> Protochlorophyllide + Reduced ferredoxin + 2 ATP + 2 H2O (R06282, EC 1.3.7.7). Catalysed by light-independent protochlorophyllide reductase subunit L: DK419_05025; light-independent protochlorophyllide reductase subunit N: DK419_05010; light-independent protochlorophyllide reductase subunit B: DK419_05015.
  Divinyl chlorophyllide a => Chlorophyllide. Divinyl chlorophyllide a + NADPH + H+ <=> Chlorophyllide + NADP+ (R06272, EC 1.3.1.75). Catalysed by divinyl chlorophyllide a 8-vinyl-reductase: DK419_14570.
  Divinylprotochlorophyllide => Protochlorophyllide. Divinylprotochlorophyllide + NADPH + H+ <=> Protochlorophyllide + NADP+ (R06896, EC 1.3.1.75). Catalysed by divinyl chlorophyllide a 8-vinyl-reductase: DK419_14570.
  13(1)-Oxo-magnesium-protoporphyrin IX 13-monomethyl ester => Divinylprotochlorophyllide. 13(1)-Oxo-magnesium-protoporphyrin IX 13-monomethyl ester + S-Adenosyl-L-methionine <=> Divinylprotochlorophyllide + 5'-Deoxyadenosine + L-Methionine (R06270, EC 1.21.98.3). Catalysed by anaerobic magnesium-protoporphyrin IX monomethyl ester cyclase: bchE (DK419_25310).
  13(1)-Hydroxy-magnesium-protoporphyrin IX 13-monomethyl ester => 13(1)-Oxo-magnesium-protoporphyrin IX 13-monomethyl ester. 13(1)-Hydroxy-magnesium-protoporphyrin IX 13-monomethyl ester + S-Adenosyl-L-methionine <=> 13(1)-Oxo-magnesium-protoporphyrin IX 13-monomethyl ester + 5'-Deoxyadenosine + L-Methionine (R06269, EC 1.21.98.3). Catalysed by anaerobic magnesium-protoporphyrin IX monomethyl ester cyclase: bchE.
  Magnesium protoporphyrin monomethyl ester => 13(1)-Hydroxy-magnesium-protoporphyrin IX 13-monomethyl ester. Magnesium protoporphyrin monomethyl ester + S-Adenosyl-L-methionine + H2O <=> 13(1)-Hydroxy-magnesium-protoporphyrin IX 13-monomethyl ester + 5'-Deoxyadenosine + L-Methionine (R06268, EC 1.21.98.3). Catalysed by anaerobic magnesium-protoporphyrin IX monomethyl ester cyclase: bchE.
  Fe2+ => Fe3+. Oxygen + 4 Fe2+ + 4 H+ <=> 4 Fe3+ + 2 H2O (R00078, EC 1.16.3.1). Catalysed by bacterioferritin: bfr (DK419_20840).
  Heme => Heme O. Heme + H2O + trans,trans-Farnesyl diphosphate <=> Heme O + Diphosphate (R07411, EC 2.5.1.141). Catalysed by heme o synthase: DK419_00845.
  Heme O => Heme A. Heme O + H2O + 2 Acceptor <=> Heme A + 2 Reduced acceptor (R07412, EC 1.17.99.9). Catalysed by heme a synthase: DK419_12115.
  Heme => Biliverdin-IX-delta + Fe2+. Heme + 3 Reduced acceptor + 3 Oxygen <=> Biliverdin-IX-delta + CO + Fe2+ + 3 Acceptor + 3 H2O (R11816, EC 1.14.99.58). Catalysed by heme oxygenase (biliverdin-IX-beta and delta-forming): DK419_28335.
  Heme => Biliverdin-IX-beta + Fe2+. Heme + 3 Reduced acceptor + 3 Oxygen <=> Biliverdin-IX-beta + CO + Fe2+ + 3 Acceptor + 3 H2O (R11817, EC 1.14.99.58). Catalysed by heme oxygenase (biliverdin-IX-beta and delta-forming): DK419_28335.
  Cob(I)alamin => Cobamide coenzyme. ATP + Cob(I)alamin <=> Triphosphate + Cobamide coenzyme (R01492, EC 2.5.1.17). Catalysed by cob(I)alamin adenosyltransferase: DK419_17520; cob(I)alamin adenosyltransferase: cobO.
  Cobinamide => Adenosyl cobinamide. ATP + Cobinamide <=> Triphosphate + Adenosyl cobinamide (R07268, EC 2.5.1.17). Catalysed by cob(I)alamin adenosyltransferase: DK419_17520; cob(I)alamin adenosyltransferase: cobO.

Modules complete in this genome
  Cobalamin biosynthesis, cobyrinate a,c-diamide => cobalamin (M00122)
